Path2Models BMID000000141315: Histidine metabolism
Organism: Trichomonas vaginalis G3
2 reactions and 2 genes.
The model assigns no subsystems; reactions are grouped by the KEGG pathway of their KEGG reaction, so a group may be only a fragment of its pathway. Arrows are two-way because the pipeline did not curate directions.

1. Imidazole acetaldehyde:NAD+ oxidoreductase, EC 1.2.1.3
   2 H(+) + NADH(2-) + imidazole-4-acetate <-> imidazole-4-acetaldehyde + H2O + NAD(+)  (intracellular)
   Genes: TVAG_346790
   KEGG R04065

2. S-adenosyl-L-methionine:L-histidine N-methyltransferase, EC 2.1.1.-
   H(+) + S-adenosyl-L-homocysteine + N(pros)-methyl-L-histidine <-> L-histidine zwitterion + S-adenosyl-L-methionine  (intracellular)
   Genes: TVAG_222490
   KEGG R01159

Genes: TVAG_346790, TVAG_222490